EMBL GEMs Rhodanobacter fulvus Jip2: Xylan Metabolism
Organism: Rhodanobacter fulvus Jip2
4 reactions and 3 genes.
The model file names no subsystems; reactions are grouped by the subsystem or pathway that their identifiers have in BiGG, VMH, KEGG or MetaCyc, so a group may be only a fragment of its pathway.

- H2O + Xylan (4 backbone units, 1 glcur side chain) <-> D-Glucuronate + Xylotetraose in the cytosol. Alpha-glucuronidase, de-branching xylan, encoded by WP_083838951.1.
- 3 H2O + Xylotetraose <-> 4 D-Xylose in the cytosol. Exo-xylosidase, encoded by WP_040670581.1.
- H2O + Xylan (12 backbone units, 3 glcur side chain) -> Xylan (4 backbone units, 1 glcur side chain) + Xylan (8 backbone units, 2 glcur side chain) in the extracellular space. Xylanase (endo-acting) (extracellular), encoded by WP_007081489.1.
- H2O + Xylan (8 backbone units, 2 glcur side chain) -> 2 Xylan (4 backbone units, 1 glcur side chain) in the extracellular space. Xylanase (endo-acting) (extracellular), encoded by WP_007081489.1.